Siroheme biosynthesis in Pseudokineococcus lusitanus

Class: Porphyrin-containing compound metabolism. Proteins placed by automatic annotation (unreviewed entries).

Sub-pathway: sirohydrochlorin from precorrin-2
Step 1 of 1: precorrin-2 dehydrogenase (EC 1.3.1.76). Genes: EDC03_2851 (A0A3N1GAP7)
  precorrin-2 + NAD(+) = sirohydrochlorin + NADH + 2 H(+) [RHEA:15613]
